Organism: Oreochromis aureus. Proteins placed by automatic annotation (unreviewed entries).

Sub-pathway: GDP-L-fucose from GDP-alpha-D-mannose
Step 1 of 2: GDP-mannose 4,6-dehydratase (EC 4.2.1.47). Genes: GMDS (A0A668UGM8)
  GDP-alpha-D-mannose = GDP-4-dehydro-alpha-D-rhamnose + H2O [RHEA:23820]

Not placed at a step:
Other members. Genes: LOC116330452 (A0A668SVF3)

Pathway: GDP-L-fucose biosynthesis via de novo pathway (nucleotide-sugar biosynthesis) in Oreochromis aureus.
